MapMan bin: RNA biosynthesis > transcriptional regulation > AP2/ERF  transcription factor superfamily > transcription factor (APD1)
Species: Actinidia chinensis
Database: MapMan bin assignment (PLAZA 5.0)
Identifier: 15.5.7.4
Parent bin: RNA biosynthesis > transcriptional regulation > AP2/ERF  transcription factor superfamily

Genes assigned to this bin (2):
- Actinidia39428
- Actinidia30050
